Organism: Ruegeria conchae. Proteins placed by automatic annotation (unreviewed entries).

Sub-pathway: L-seryl-tRNA(Sec) from L-serine and tRNA(Sec)
Step 1 of 1: serine--tRNA ligase (EC 6.1.1.11). Genes: serS (CLV75_1039, A0A497ZNP4)
  tRNA(Sec) + L-serine + ATP = L-seryl-tRNA(Sec) + AMP + diphosphate + H(+) [RHEA:42580]
  tRNA(Ser) + L-serine + ATP = L-seryl-tRNA(Ser) + AMP + diphosphate + H(+) [RHEA:12292]

Pathway: selenocysteinyl-tRNA(Sec) biosynthesis (aminoacyl-trna biosynthesis) in Ruegeria conchae.
